Purine biosynthesis in Actinopolyspora erythraea YIM 90600

Genome GCF_002263515.1 (Actinomycetota); 17 of 20 orthologous groups present.

- PurF, Glutamine phosphoribosylpyrophosphate amidotransferase (COG0034; EC 2.4.2.14): CDG81_RS21745 (WP_052427756.1, 523 aa)
- PurD, Phosphoribosylamine-glycine ligase (COG0151; EC 6.3.4.13): CDG81_RS22270 (WP_043569821.1, 427 aa)
- PurN, Folate-dependent phosphoribosylglycinamide formyltransferase (COG0299; EC 2.1.2.2): CDG81_RS19295 (WP_144311906.1, 721 aa)
- PurU, Formyltetrahydrofolate hydrolase (COG0788; EC 3.5.1.10): CDG81_RS02445 (WP_043576054.1, 306 aa)
- PurL1, Phosphoribosylformylglycinamidine (FGAM) synthase, synthetase domain (COG0046; EC 6.3.5.3): CDG81_RS22900 (WP_052427725.1, 777 aa)
- PurL2, Phosphoribosylformylglycinamidine (FGAM) synthase, glutamine amidotransferase domain (COG0047; EC 6.3.5.3): CDG81_RS22895 (WP_043569680.1, 228 aa)
- PurS, Phosphoribosylformylglycinamidine (FGAM) synthase, PurS subunit (COG1828; EC 6.3.5.3): CDG81_RS22890 (WP_043569682.1, 79 aa)
- PurM, Phosphoribosylaminoimidazole (AIR) synthetase (COG0150; EC 6.3.3.1): CDG81_RS21740 (WP_052427757.1, 374 aa)
- PurK, Phosphoribosylaminoimidazole carboxylase (NCAIR synthetase) (COG0026; EC 6.3.4.18): CDG81_RS04015 (WP_043575568.1, 394 aa)
- PurE, Phosphoribosylcarboxyaminoimidazole (NCAIR) mutase (COG0041; EC 5.4.99.18): CDG81_RS04045 (WP_223208147.1, 176 aa)
- PurC, Phosphoribosylaminoimidazole-succinocarboxamide (SAICAR) synthase (COG0152; EC 6.3.2.6): CDG81_RS22215 (WP_043569829.1, 294 aa)
- PurB, Adenylosuccinate lyase (COG0015; EC 4.3.2.2): CDG81_RS09390 (WP_084133935.1, 462 aa), CDG81_RS22225 (WP_043569828.1, 477 aa)
- PurH, Phosphoribosylaminoimidazolecarboxamide formyltransferase (AICAR transformylase) (COG0138; EC 2.1.2.3): CDG81_RS19295 (WP_144311906.1, 721 aa)
- PurA, Adenylosuccinate synthase (COG0104; EC 6.3.4.4): CDG81_RS22280 (WP_043569817.1, 428 aa)
- GuaB, IMP dehydrogenase/GMP reductase (COG0516; EC 1.1.1.205): CDG81_RS12215 (WP_043573482.1, 390 aa), CDG81_RS18220 (WP_043577822.1, 479 aa), CDG81_RS19440 (WP_084133839.1, 376 aa), CDG81_RS19445 (WP_043570596.1, 503 aa)
- GuaA1, GMP synthase, glutamine amidotransferase domain (COG0518; EC 6.3.5.2): CDG81_RS16435 (WP_043574179.1, 250 aa), CDG81_RS19430 (WP_043570602.1, 540 aa)
- GuaA2, GMP synthase, PP-ATPase domain/subunit (COG0519; EC 6.3.5.2): CDG81_RS19430 (WP_043570602.1, 540 aa)
Not found in this genome: PurT (COG0027), PurP (COG1759), PurO (COG3363)
